Organism: Alkalibacterium kapii. Proteins placed by automatic annotation (unreviewed entries).

Sub-pathway: 4-methyl-5-(2-phosphoethyl)-thiazole from 5-(2-hydroxyethyl)-4-methylthiazole
Step 1 of 1: hydroxyethylthiazole kinase (EC 2.7.1.50). Genes: thiM (AKA01nite_08100, A0A511ASL1)
  5-(2-hydroxyethyl)-4-methylthiazole + ATP = 4-methyl-5-(2-phosphooxyethyl)-thiazole + ADP + H(+) [RHEA:24212]

Sub-pathway: thiamine phosphate from 4-amino-2-methyl-5-diphosphomethylpyrimidine and 4-methyl-5-(2-phosphoethyl)-thiazole
Step 1 of 1: thiamine phosphate synthase (EC 2.5.1.3). Genes: thiE (AKA01nite_08080, A0A511ASV9)
  4-methyl-5-(2-phosphooxyethyl)-thiazole + 4-amino-2-methyl-5-(diphosphooxymethyl)pyrimidine + H(+) = thiamine phosphate + diphosphate [RHEA:22328]
  2-[(2R,5Z)-2-carboxy-4-methylthiazol-5(2H)-ylidene]ethyl phosphate + 4-amino-2-methyl-5-(diphosphooxymethyl)pyrimidine + 2 H(+) = thiamine phosphate + CO2 + diphosphate [RHEA:47844]
  2-(2-carboxy-4-methylthiazol-5-yl)ethyl phosphate + 4-amino-2-methyl-5-(diphosphooxymethyl)pyrimidine + 2 H(+) = thiamine phosphate + CO2 + diphosphate [RHEA:47848]

Not placed at a step:
Member: tRNA uracil 4-sulfurtransferase (EC 2.8.1.4). Genes: thiI (AKA01nite_11740, A0A511AV61)
  [ThiI sulfur-carrier protein]-S-sulfanyl-L-cysteine + a uridine in tRNA + 2 reduced [2Fe-2S]-[ferredoxin] + ATP + H(+) = [ThiI sulfur-carrier protein]-L-cysteine + a 4-thiouridine in tRNA + 2 oxidized [2Fe-2S]-[ferredoxin] + AMP + diphosphate [RHEA:24176]
  [ThiS sulfur-carrier protein]-C-terminal Gly-Gly-AMP + S-sulfanyl-L-cysteinyl-[cysteine desulfurase] + AH2 = [ThiS sulfur-carrier protein]-C-terminal-Gly-aminoethanethioate + L-cysteinyl-[cysteine desulfurase] + A + AMP + 2 H(+) [RHEA:43340]

Pathway: thiamine diphosphate biosynthesis (cofactor biosynthesis) in Alkalibacterium kapii.
